Organism: Chromochloris zofingiensis
Source: CzofingiensisCyc enzyme list, placed on PMN pathways by enzyme name (computationally predicted pathway/genome database)

Reaction steps:
1. UDP-α-D-galactose <=> UDP-α-D-glucose (EC 5.1.3.2)
   enzyme: UDP-glucose 4-epimerase, encoded by Cz08g10110, Cz14g01220, Cz12g16020
   follows step 4
2. β-D-galactopyranose => α-D-galactopyranose (EC 5.1.3.3)
   enzyme: aldose 1-epimerase, encoded by Cz09g12120, Cz13g05140
3. α-D-galactopyranose + ATP => H+ + α-D-galactose 1-phosphate + ADP (EC 2.7.1.6)
   enzyme: galactokinase, encoded by Cz04g18200, Cz04g19070
4. UDP-α-D-glucose + α-D-galactose 1-phosphate => UDP-α-D-galactose + α-D-glucopyranose 1-phosphate (EC 2.7.7.12)
   no enzyme is linked to this step in the database
   follows step 1
5. α-D-glucopyranose 1-phosphate <=> D-glucopyranose 6-phosphate (EC 5.4.2.2)
   enzyme: phosphoglucomutase, encoded by Cz04g03150, Cz14g09010, Cz15g21100

Genes (10): Cz08g10110, Cz14g01220, Cz12g16020, Cz09g12120, Cz13g05140, Cz04g18200, Cz04g19070, Cz04g03150, Cz14g09010, Cz15g21100

Pathway name: D-galactose degradation I (Leloir pathway)

Identifier: PWY-6317
Synonyms: Leloir pathway
Pathway class: Galactose Degradation
Linked pathways: β-D-galactopyranose -> lactose degradation III; α-D-glucopyranose 1-phosphate -> glucose and glucose-1-phosphate degradation; D-glucopyranose 6-phosphate -> glycolysis I (from glucose 6-phosphate)
Evidence in the reference record: experimental

Summary (from the reference record of this pathway):
Summary from MetaCyc: The enzymes of the Leloir pathway (here named galactose degradation I (Leloir pathway)) catalyze the conversion of D-galactose to the more metabolically versatile D-glucopyranose 6-phosphate. This pathway is required since galactose itself cannot be used for glycolysis directly. In most organisms five enzymes are required to catalyze this conversion: a galactose-1-epimerase, a galactokinase, a galactose-1-phosphate uridylyltransferase, a UDP-glucose 4-epimerase, and a β-phosphoglucomutase. Galactose-1-epimerase participates by producing the galactokinase substrate α-D-galactose from its β-anomer [PMID 8647345]. The only product of this pathway is β-D-glucose 6-phosphate. The other product, UDP-α-D-glucose, is consumed by galactose-1-phosphate uridylyltransferase, forming a cycle. The cycle requires an initial amount of UDP-α-D-glucose, which is produced by EC 2.7.7.9, UTP—glucose-1-phosphate uridylyltransferase. The only difference between this pathway and the one described in D-galactose degradation V (Leloir pathway) is at the end of the pathway. Here α-D-glucose 1-phosphate first mutarotates spontaneously to form β-D-glucose 1-phosphate, which is converted to β-D-glucose 6-phosphate by EC 5.4.2.6, β-phosphoglucomutase. In D-galactose degradation V (Leloir pathway) α-D-glucose 1-phosphate is converted directly to D-glucopyranose 6-phosphate by the action of EC 5.4.2.2, phosphoglucomutase (α-D-glucose-1,6-bisphosphate-dependent) or EC 5.4.2.5, phosphoglucomutase (glucose-cofactor).
